# Sulfur relay system - Klebsiella oxytoca KONIH1
KEGG pathway kok04122
Organism: Klebsiella oxytoca KONIH1 (Prokaryotes > Bacteria > Enterobacteria > Klebsiella)
Projected from a reference pathway through KEGG orthologs, so not all of it need apply to this organism.
Class: Genetic Information Processing > Folding, sorting and degradation

[Interactions and regulation (reference wiring, genes placed by orthology)]
  KONIH1_21600 [iscS]/KONIH1_19290 [iscS]/KONIH1_23515 [iscS] activates sseA.
  KONIH1_21600 [iscS]/KONIH1_19290 [iscS]/KONIH1_23515 [iscS] activates KONIH1_27455 [tusA].
  KONIH1_27455 [tusA] activates KONIH1_26955 [tusD].
  KONIH1_26955 [tusD] activates KONIH1_26950 [tusC] and KONIH1_10390 [tusE].
  KONIH1_10390 [tusE] activates mnmA by binding.
  moaD/KONIH1_12490 [moaD] binds KONIH1_09295 [moeB]/KONIH1_12495 [moeZR].
  moaD/KONIH1_12490 [moaD] activates moaE.
  KONIH1_11895 [ynjE] is linked to KONIH1_21600 [iscS]/KONIH1_19290 [iscS]/KONIH1_23515 [iscS] (relation type not given).
  KONIH1_21600 [iscS]/KONIH1_19290 [iscS]/KONIH1_23515 [iscS] activates KONIH1_09295 [moeB]/KONIH1_12495 [moeZR].
  KONIH1_26945 [tusB] activates KONIH1_26950 [tusC].
  KONIH1_21600 [iscS]/KONIH1_19290 [iscS]/KONIH1_23515 [iscS] activates KONIH1_06575 [thiI].
  KONIH1_06575 [thiI] binds KONIH1_01470 [thiF].
  KONIH1_01465 [thiS] activates KONIH1_01470 [thiF].

[Genes]
  KONIH1_21600: cysteine desulfurase [K04487; EC 2.8.1.7]
  KONIH1_19290: cysteine desulfurase [K04487; EC 2.8.1.7]
  KONIH1_23515: cysteine desulfurase [K04487; EC 2.8.1.7]
  sseA (KONIH1_21555): 3-mercaptopyruvate sulfurtransferase [K01011; EC 2.8.1.1, 2.8.1.2]
  KONIH1_27455: sulfur transfer protein SirA [K04085; EC 2.8.1.-]
  KONIH1_26945: sulfur transfer complex subunit TusB [K07237]
  KONIH1_26950: sulfur relay protein TusC [K07236]
  KONIH1_26955: sulfur transfer complex subunit TusD [K07235; EC 2.8.1.-]
  KONIH1_10390: sulfur transfer protein TusE [K11179; EC 2.8.1.-]
  mnmA (KONIH1_11565): tRNA 2-thiouridylase [K00566; EC 2.8.1.13]
  moaE (KONIH1_09010): molybdopterin guanine dinucleotide biosynthesis protein MoaE [K03635; EC 2.8.1.12]
  moaA (KONIH1_08990): molybdenum cofactor biosynthesis protein A [K03639; EC 4.1.99.22]
  moaD (KONIH1_09005): molybdopterin synthase small subunit [K03636]
  KONIH1_12490: molybdenum cofactor biosynthesis protein MoaD [K03636]
  KONIH1_11895: thiosulfate sulfurtransferase [K21028; EC 2.8.1.11]
  KONIH1_09295: molybdopterin-synthase adenylyltransferase [K21029; EC 2.7.7.80]
  KONIH1_12495: molybdenum cofactor biosynthesis protein MoeB [K21147; EC 2.7.7.80, 2.7.7.-, 2.8.1.11, 2.8.1.-]
  moaC (KONIH1_09000): molybdenum cofactor biosynthesis protein MoaC [K03637; EC 4.6.1.17]
  mogA (KONIH1_04180): molybdenum cofactor biosynthesis protein MogA [K03831; EC 2.7.7.75]
  KONIH1_08995: molybdopterin biosynthesis protein B [K03638; EC 2.7.7.75]
  KONIH1_06575: tRNA s(4)U8 sulfurtransferase [K03151; EC 2.8.1.4]
  KONIH1_01465: thiamine biosynthesis protein ThiS [K03154]
  KONIH1_01470: molybdopterin biosynthesis protein MoeB [K03148; EC 2.7.7.73]
